Protein lipoylation via exogenous pathway in Drosophila mauritiana

Class: Protein modification. Proteins placed by automatic annotation (unreviewed entries).

Other members. Genes: LOC117138249 (A0A6P8JJT8)
